Vitamin B6 metabolism - Phocoena sinus (vaquita)
KEGG pathway psiu00750
Organism: Phocoena sinus (vaquita) (Eukaryotes > Animals > Mammals > Artiodactyla)
Projected from a reference pathway through KEGG orthologs, so not all of it need apply to this organism.
Class: Metabolism > Metabolism of cofactors and vitamins

[Reactions]
  2-Oxo-3-hydroxy-4-phosphobutanoate <=> O-Phospho-4-hydroxy-L-threonine. O-Phospho-4-hydroxy-L-threonine + 2-Oxoglutarate <=> 2-Oxo-3-hydroxy-4-phosphobutanoate + L-Glutamate (R05085, EC 2.6.1.52). Catalysed by phosphoserine aminotransferase: PSAT1 (116755800).
  Pyridoxine phosphate => Pyridoxal phosphate. Pyridoxine phosphate + Oxygen <=> Hydrogen peroxide + Pyridoxal phosphate (R00278, EC 1.4.3.5). Catalysed by pyridoxamine 5'-phosphate oxidase: PNPO (116746312).
  Pyridoxal => Pyridoxal phosphate. ATP + Pyridoxal <=> ADP + Pyridoxal phosphate (R00174, EC 2.7.1.35). Catalysed by pyridoxine kinase: PDXK (116752762).
  Pyridoxal phosphate => Pyridoxal. Pyridoxal phosphate + H2O <=> Pyridoxal + Orthophosphate (R00173, EC 3.1.3.74). Catalysed by pyridoxal phosphate phosphatase PHOSPHO2: PHOSPHO2 (116756984).
  Pyridoxal => 4-Pyridoxate. Pyridoxal + Oxygen + H2O <=> 4-Pyridoxate + Hydrogen peroxide (R01709, EC 1.2.3.1). Catalysed by aldehyde oxidase: 116757111.
  Pyridoxine <=> Pyridoxal. Pyridoxine + Oxygen <=> Pyridoxal + Hydrogen peroxide (R01711, EC 1.4.3.5). Catalysed by pyridoxamine 5'-phosphate oxidase: PNPO.
  Pyridoxine => Pyridoxine phosphate. ATP + Pyridoxine <=> ADP + Pyridoxine phosphate (R01909, EC 2.7.1.35). Catalysed by pyridoxine kinase: PDXK.
  Pyridoxine phosphate => Pyridoxine. Pyridoxine + Orthophosphate <=> Pyridoxine phosphate + H2O (R01911, EC 3.1.3.74). Catalysed by pyridoxal phosphate phosphatase PHOSPHO2: PHOSPHO2.
  Pyridoxamine phosphate => Pyridoxal phosphate. Pyridoxamine phosphate + H2O + Oxygen <=> Pyridoxal phosphate + Ammonia + Hydrogen peroxide (R00277, EC 1.4.3.5). Catalysed by pyridoxamine 5'-phosphate oxidase: PNPO.
  Pyridoxamine <=> Pyridoxal. Pyridoxamine + H2O + Oxygen <=> Pyridoxal + Ammonia + Hydrogen peroxide (R01710, EC 1.4.3.5). Catalysed by pyridoxamine 5'-phosphate oxidase: PNPO.
  Pyridoxamine => Pyridoxamine phosphate. ATP + Pyridoxamine <=> ADP + Pyridoxamine phosphate (R02493, EC 2.7.1.35). Catalysed by pyridoxine kinase: PDXK.
  Pyridoxamine phosphate => Pyridoxamine. Pyridoxamine + Orthophosphate <=> Pyridoxamine phosphate + H2O (R02494, EC 3.1.3.74). Catalysed by pyridoxal phosphate phosphatase PHOSPHO2: PHOSPHO2.
